Protein homeostasis > ubiquitin-proteasome system > ubiquitin-fold protein conjugation > Cullin-based ubiquitylation complexes > CUL4-DDB1 E3 ubiquitin ligase complexes > COP10-DET1 module > regulator component DET1
Solanum lycopersicum, MapMan bin assignment (MapMan store resource 539)

Identifier: 19.2.2.8.3.3.2
Parent bin: Protein homeostasis > ubiquitin-proteasome system > ubiquitin-fold protein conjugation > Cullin-based ubiquitylation complexes > CUL4-DDB1 E3 ubiquitin ligase complexes > COP10-DET1 module

Genes assigned to this bin (1):
- Det1 (light-mediated development protein DET1)
